Cysteine biosynthesis in Candidatus Tachikawaea gelatinosa UwTKB

Genome GCF_000828815.1 (Gammaproteobacteria); 7 of 8 orthologous groups present.

- CysN, Sulfate adenylyltransferase large subunit (COG2895; EC 2.7.7.4): TGUWTKB_RS01480 (WP_041062849.1, 477 aa)
- CysC, Adenylylsulfate kinase (COG0529; EC 2.7.1.25): TGUWTKB_RS01475 (WP_041062846.1, 198 aa)
- CysH, Phosphoadenylyl sulfate (PAPS) reductase (COG0175; EC 1.8.4.8): TGUWTKB_RS01485 (WP_041062851.1, 301 aa), TGUWTKB_RS01495 (WP_041063569.1, 244 aa)
- CysJ, Sulfite reductase alpha subunit (flavoprotein) (COG0369; EC 1.8.1.2): TGUWTKB_RS01505 (WP_052459545.1, 606 aa)
- CysI, Sulfite reductase beta subunit (hemoprotein) (COG0155; EC 1.8.1.2): TGUWTKB_RS01500 (WP_041062854.1, 568 aa)
- CysE, Serine acetyltransferase (COG1045; EC 2.3.1.30): TGUWTKB_RS02515 (WP_041063280.1, 281 aa)
- CysK, Cysteine synthase (COG0031; EC 2.5.1.47): TGUWTKB_RS00840 (WP_041062597.1, 321 aa)
Not found in this genome: MET3 (COG2046)
